histone modification pathway
Rattus rattus, Rat Genome Database Pathway Ontology annotations

The tails of histone proteins are subject to a wide array of modifications of which methylation and acetylation have been more thoroughly documented. The modified residues are recognized by particular proteins or readers, in turn acting upon their targets. The modifications are rendered reversible by the enzymes that carry out the reaction in the opposite direction, also referred to as erasers.

Identifier: PW:0001338
Parent terms: is a chromatin modification pathway; part of S-adenosylmethionine homeostasis pathway
Evidence codes: ISO sequence orthology

Genes annotated directly (161):
- Mdc1: ISO PMID:23642229
- Kdm5c: ISO PMID:23200123
- LOC116909029 (histone H3.3A): ISO PMID:24614311
- Usp16 (ubiquitin specific peptidase 16): ISO PMID:24647359
- Kdm2b: ISO PMID:23200123
- Kdm4b: ISO PMID:23200123
- Kdm5b: ISO PMID:23200123
- Wdr5: ISO PMID:22663077
- Kdm4c: ISO PMID:23200123
- Sirt7: ISO PMID:21151613
- LOC116896216 (histone H2A.Z): ISO PMID:24696452
- Ncoa6: ISO PMID:22663077
- Ssrp1 (structure specific recognition protein 1): ISO PMID:23288364
- Rnf2: ISO PMID:23473600
- Kmt2e: ISO PMID:23200123
- Mcph1: ISO PMID:23642229
- Phf8: ISO PMID:23200123
- Mysm1: ISO PMID:24647359
- Pcgf1: ISO PMID:23473600
- Kat5: ISO PMID:21151613
- Hdac8: ISO PMID:21151613
- Smyd2: ISO PMID:23200123
- Smyd1: ISO PMID:23200123
- Cbx4: ISO PMID:23473600
- Dpf3: ISO PMID:23642229
- LOC116883258 (core histone macro-H2A.1): ISO PMID:24696452
- Chaf1b: ISO PMID:23288364
- Rbbp5: ISO PMID:22663077
- Kat2a: ISO PMID:21151613
- Setd2: ISO PMID:23200123
- Sirt3: ISO PMID:21151613
- Nsd3: ISO PMID:23200123
- Cbx8: ISO PMID:23473600
- Pbrm1: ISO PMID:24686119
- Dot1l: ISO PMID:23200123
- Kdm4d: ISO PMID:23200123
- Sirt6: ISO PMID:21151613
- Hcfc1: ISO PMID:22663077
- Usp12: ISO PMID:24647359
- Kdm5a: ISO PMID:23200123
- Kdm4a: ISO PMID:23200123
- Phf19 (PHD finger protein 19): ISO PMID:23642229
- Cbx2: ISO PMID:23473600
- Ehmt2: ISO PMID:23200123
- Prmt5: ISO PMID:24583552
- Ywhaz (tyrosine 3-monooxygenase/tryptophan 5-monooxygenase activation protein zeta): ISO PMID:23642229
- Phc1: ISO PMID:23473600
- Sirt2: ISO PMID:21151613
- Hdac4: ISO PMID:21151613
- Kat6b: ISO PMID:21151613
- Kat8: ISO PMID:21151613
- Kdm7a: ISO PMID:23200123
- Hdac11: ISO PMID:21151613
- Crebbp: ISO PMID:21151613
- Aebp2: ISO PMID:24148750
- Smyd3: ISO PMID:23200123
- Ash1l (ASH1 like histone lysine methyltransferase): ISO PMID:23200123
- Men1: ISO PMID:22663077
- Uhrf1: ISO PMID:23642229
- Tdrd3: ISO PMID:23211769
- Ing2: ISO PMID:23642229
- Kdm6b: ISO PMID:23200123
- LOC116887018: ISO PMID:24696452
- Prdm6: ISO PMID:23200123
- Cbx5: ISO PMID:23642229
- Pcgf5: ISO PMID:23473600
- Nap1l1: ISO PMID:23288364
- Dpy30: ISO PMID:22663077
- Brcc3: ISO PMID:24647359
- Sgf29: ISO PMID:23642229
- Kdm3a: ISO PMID:23200123
- L3mbtl1: ISO PMID:23642229
- Jmjd1c: ISO PMID:23200123
- Kmt2a: ISO PMID:22663077
- Usp21: ISO PMID:24647359
- Prdm2: ISO PMID:23200123
- Brd1: ISO PMID:24686119
- Setd1b: ISO PMID:22663077
- Sirt5 (sirtuin 5): ISO PMID:21151613
- Setd7: ISO PMID:23200123
- Phc2: ISO PMID:23473600
- Kdm3b: ISO PMID:23200123
- Hjurp: ISO PMID:23288364
- Kat7: ISO PMID:21151613
- Pcgf3: ISO PMID:23473600
- Kmt5c: ISO PMID:23200123
- Prdm16: ISO PMID:23200123
- Sirt4: ISO PMID:21151613
- Trim24 (tripartite motif containing 24): ISO PMID:23642229
- Kmt5a: ISO PMID:23200123
- Hdac3: ISO PMID:21151613
- Phf2: ISO PMID:23200123
- Brd2: ISO PMID:24686119
- Sirt1: ISO PMID:21151613
- Hat1: ISO PMID:21151613
- Phc3: ISO PMID:23473600
- Daxx (death domain associated protein): ISO PMID:23288364
- Usp44: ISO PMID:24647359
- Brf1: ISO PMID:23642229
- Phf1: ISO PMID:23642229
- Pcgf6: ISO PMID:23473600
- Orc1: ISO PMID:23642229
- Paxip1: ISO PMID:22663077
- Cxxc1: ISO PMID:22663077
- Pcgf2: ISO PMID:23473600
- Chd1: ISO PMID:23642229
- Pagr1: ISO PMID:22663077
- Ring1: ISO PMID:23473600
- Bap1: ISO PMID:24647359
- Hdac9: ISO PMID:21151613
- Birc5: ISO PMID:23642229
- Wdr82: ISO PMID:22663077
- Aplf: ISO PMID:23288364
- Kmt2d: ISO PMID:22663077
- Nasp: ISO PMID:23288364
- Ehmt1: ISO PMID:23200123
- Trim33: ISO PMID:23642229
- Hdac7: ISO PMID:21151613
- Setd1a (SET domain containing 1A, histone lysine methyltransferase): ISO PMID:22663077
- Prmt1: ISO PMID:24583552
- Hdac1 (histone deacetylase 1): ISO PMID:21151613
- Ash2l: ISO PMID:22663077
- Hdac5: ISO PMID:21151613
- LOC116911140: ISO PMID:24614311
- Spin1: ISO PMID:24035451
- LOC116898681: ISO PMID:23288364
- Prmt7: ISO PMID:24583552
- Prdm8: ISO PMID:23200123
- Brdt: ISO PMID:24686119
- Supt16h: ISO PMID:23288364
- Smarca4: ISO PMID:24686119
- Kdm8: ISO PMID:23200123
- Bptf (bromodomain PHD finger transcription factor): ISO PMID:23642229
- Kmt2b: ISO PMID:22663077
- Asf1b: ISO PMID:23288364
- Prmt6: ISO PMID:24583552
- Lbr: ISO PMID:24035451
- Smarca2: ISO PMID:24686119
- Chaf1a: ISO PMID:23288364
- Rag2: ISO PMID:23642229
- Brd3: ISO PMID:24686119
- Suv39h2 (SUV39H2 histone lysine methyltransferase): ISO PMID:23200123
- Carm1: ISO PMID:24583552
- Tp53bp1: ISO PMID:23642229
- Kat6a: ISO PMID:21151613
- Kdm1b (lysine demethylase 1B): ISO PMID:23200123
- Suv39h1: ISO PMID:23200123
- Kdm1a: ISO PMID:23200123
- Ep300: ISO PMID:21151613
- Hdac10: ISO PMID:21151613
- Prmt2: ISO PMID:24583552
- Kdm2a: ISO PMID:23200123
- Nsd1: ISO PMID:23200123
- Bmi1: ISO PMID:23473600
- Ezh2: ISO PMID:23200123
- Usp3: ISO PMID:24647359
- Kmt5b: ISO PMID:23200123
- Asf1a: ISO PMID:23288364
- LOC116907087: ISO PMID:24614311
- Kat2b: ISO PMID:21151613
- Taf1: ISO PMID:23642229
